Pathway: Glyoxylate and dicarboxylate metabolism - Parabacteroides absconsus
KEGG pathway pabc00630
Organism: Parabacteroides absconsus (Prokaryotes > Bacteria > Bacteroidota > Parabacteroides)
The steps and any description are KEGG's general ones. This genome's genes are matched to them by orthology.
Only part of this genome's gene assignments is listed here.
Class: Metabolism > Carbohydrate metabolism

Propanoyl-CoA metabolism, propanoyl-CoA => succinyl-CoA (module M00741, partly present)
Step 1: Propanoyl-CoA => (S)-Methylmalonyl-CoA. Reaction R01859.
Step 2: (S)-Methylmalonyl-CoA => (R)-Methylmalonyl-CoA. (R)-Methylmalonyl-CoA <=> (S)-Methylmalonyl-CoA (R02765, EC 5.1.99.1). Catalysed by methylmalonyl-CoA/ethylmalonyl-CoA epimerase: mce (NEE14_000330).
Step 3: (R)-Methylmalonyl-CoA <=> Succinyl-CoA (R00833, EC 5.4.99.2). Catalysed by methylmalonyl-CoA mutase: mutA (NEE14_008370), scpA (NEE14_008375).

Further reactions
- (2S)-Ethylmalonyl-CoA <=> (2R)-Ethylmalonyl-CoA (R09979, EC 5.1.99.1). Catalysed by methylmalonyl-CoA/ethylmalonyl-CoA epimerase: mce.
- Hydrogen peroxide => Oxygen. 2 Hydrogen peroxide <=> Oxygen + 2 H2O (R00009, EC 1.11.1.6). Catalysed by catalase: NEE14_014670.
- Glycine => L-Serine. 5,10-Methylenetetrahydrofolate + Glycine + H2O <=> Tetrahydrofolate + L-Serine (R00945, EC 2.1.2.1). Catalysed by glycine hydroxymethyltransferase: glyA (NEE14_003090).
- Glycine => Ammonia. Glycine + Tetrahydrofolate + NAD+ <=> 5,10-Methylenetetrahydrofolate + Ammonia + CO2 + NADH + H+ (R01221, EC 1.4.1.27). Catalysed by glycine cleavage system P protein (glycine dehydrogenase): gcvP (NEE14_015625); dihydrolipoyl dehydrogenase: lpdA (NEE14_011455); glycine cleavage system T protein (aminomethyltransferase): gcvT (NEE14_005420); glycine cleavage system H protein: gcvH (NEE14_012185).
- Glycolaldehyde <=> Glycolate. Glycolaldehyde + NAD+ + H2O <=> Glycolate + NADH + H+ (R01333, EC 1.2.1.21). Catalysed by lactaldehyde dehydrogenase / glycolaldehyde dehydrogenase: aldA (NEE14_007435).

Modules complete in this genome
- Glycine cleavage system (M00621)
